MapMan bin: Protein homeostasis > proteolysis > serine-type peptidase activities > chloroplast Clp-type protease complex > non-proteolytic core component ClpR
Species: Medicago truncatula
Database: MapMan bin assignment (PLAZA 5.0)
Identifier: 19.4.2.9.2
Parent bin: Protein homeostasis > proteolysis > serine-type peptidase activities > chloroplast Clp-type protease complex

Genes assigned to this bin (3):
- Medtr1g106550
- Medtr4g099360
- Medtr7g112640
